Imatinib and chronic myeloid leukemia
Mus musculus pathway, WikiPathways WP3640
This pathway was inferred from Homo sapiens pathway WP3640.gpml (WP3640_r142089) with a 95.0% conversion rate.
Classified as: chronic myeloid leukemia; hematopoietic stem cell; monocyte; disease pathway; chronic myeloid leukemia pathway; myeloid leukocyte; erythrocyte

Hematopoietic Stem Cells found in bone marrow can differentiate into Monocytes and Erythrocytes, or in the case of Chronic Myeloid Leukemia (CML), they can continue to proliferate, undifferentiated, in blood. CML is caused by the Philadelphia translocation (Ph), which puts ABL behind BCR. The BRC-ABL fusion is a constitutively on tyrosine kinase that indirectly counteracts erythroid differentiation, thus promoting the continued proliferation underlying CML. Imatinib is a tyrosine kinase inhibitor that binds ABL and in turn promotes healthy erythroid differentiation by counteracting BRC-ABL activity. Imatinib resistance can be conferred by the over-expression of ABC drug transporters and competitive binding kinases.


The pathway diagram above aligns molecules with the cell fates they promote, to help keep track of inhibition-of-inhibition-of-inhibition sequences, for example. The known mechanisms of imatinib resistance are at the bottom, under CML cell fate and are shown interacting with imatinib, which is under the erythrocyte cell fate. 

Proteins on this pathway have targeted assays available via the CPTAC Assay Portal.

How the pathway is wired:
- vesicle -> vesicle
- Spred2 -> [Erythroid differentiation]
- Lyl1 -> [Erythroid differentiation]
- Lyl1 -| [Monocyte differentiation]
- Flt1 -> [Monocyte differentiation]
- Csf1r -> Gab2
- Gab2 -> [Monocyte differentiation]
- (Pim1, Pim2) -> Myc
- Myc -> Skp2 (PMID 22710719)
- Myc drives transcription or translation of PVT1 RNA (PMID 17503467)
- Skp2 -| Cdkn1b
- Cdkn1b -| [G1/S cell cycle transition]
- [G1/S cell cycle transition] -> [Proliferation]
- PVT1 RNA -> Myc
- PVT1 RNA -> Nop2
- Foxo3 drives transcription or translation of Gadd45a (inhibited by Myc; PMID 21835778)
- Gadd45a -| [G1/S cell cycle transition]
- (Bcr, Abl1) -> Skp2
- Bcr is linked to Abl1
- (Abcb1b, Abcg3) -| Imatinib
- Imatinib -| Abl1
- Imatinib -| (Kit, Pdgfra, Pdgfrb, Csf1r)

Members (21): Bcr, Pvt1, Abl1, Myc, Abcb1b, Abcg3, Kit, Pdgfra, Pdgfrb, Cdkn1b, Skp2, Csf1r, Gadd45a, Foxo3, Nop2, Spred2, Lyl1, Pim1, Pim2, Gab2, Flt1

Compounds: Imatinib

Linked pathways: Erythroid differentiation; Proliferation; G1/S cell cycle transition; Monocyte differentiation
Diagram labels: Proliferating CML cell; Differentiated erythrocyte; Monocyte; Blood; Bone marrow; Hematopoietic stem cell (HSC); Transport; Competitive binding
Literature for components:
- PVT1 RNA: PMID 25883951
- Skp2: PMID 15833859
References:
- Scheinfeld N (2006) A comprehensive review of imatinib mesylate (Gleevec) for dermatological diseases. J Drugs Dermatol. PMID 16485879
- Carramusa L et al. (2007) The PVT-1 oncogene is a Myc protein target that is overexpressed in transformed cells. J Cell Physiol. PMID 17503467
- Amente S et al. (2011) Myc and PI3K/AKT signaling cooperatively repress FOXO3a-dependent PUMA and GADD45a gene expression. Nucleic Acids Res. PMID 21835778
- Andreu EJ et al. (2005) BCR-ABL induces the expression of Skp2 through the PI3K pathway to promote p27Kip1 degradation and proliferation of chronic myelogenous leukemia cells. Cancer Res. PMID 15833859
- Eechoute K et al. (2011) Drug transporters and imatinib treatment: implications for clinical practice. Clin Cancer Res. PMID 21163869
- Daub H et al. (2004) Strategies to overcome resistance to targeted protein kinase inhibitors. Nat Rev Drug Discov. PMID 15573099
- Gómez-Casares MT et al. (2013) MYC antagonizes the differentiation induced by imatinib in chronic myeloid leukemia cells through downregulation of p27(KIP1.). Oncogene. PMID 22710719
- Colombo T et al. (2015) PVT1: a rising star among oncogenic long noncoding RNAs. Biomed Res Int. PMID 25883951